A KEGG organism pathway
Organism: Leptodesmis sichuanensis (Prokaryotes > Bacteria > Cyanobacteriota > Leptodesmis)
Derived from the reference map by orthology, which does not show that the pathway is active here.

Reactions
- D-Glucose 1-phosphate => dTDP-glucose. dTTP + D-Glucose 1-phosphate <=> Diphosphate + dTDP-glucose (R02328, EC 2.7.7.24). Catalysed by glucose-1-phosphate thymidylyltransferase: KIK02_06380.
- dTDP-glucose => dTDP-4-oxo-6-deoxy-D-glucose. dTDP-glucose <=> dTDP-4-oxo-6-deoxy-D-glucose + H2O (R06513, EC 4.2.1.46). Catalysed by dTDP-glucose 4,6-dehydratase: rfbB (KIK02_06370).

The pathway described above: Acarbose and validamycin biosynthesis - Leptodesmis sichuanensis
KEGG pathway lsc00525
Class: Metabolism > Biosynthesis of other secondary metabolites
